Organism: Paenimyroides ummariense. Proteins placed by automatic annotation (unreviewed entries).

Sub-pathway: quinolinate from L-kynurenine
Step 1 of 3: kynurenine 3-monooxygenase (EC 1.14.13.9). Genes: kmo (SAMN05421741_12232, A0A1I5ESX6)
  L-kynurenine + NADPH + O2 + H(+) = 3-hydroxy-L-kynurenine + NADP(+) + H2O [RHEA:20545]
Step 2 of 3: kynureninase (EC 3.7.1.3). Genes: kynU (SAMN05421741_12623, A0A1I5FA61)
  3-hydroxy-L-kynurenine + H2O = 3-hydroxyanthranilate + L-alanine + H(+) [RHEA:25143]
  L-kynurenine + H2O = anthranilate + L-alanine + H(+) [RHEA:16813]
Step 3 of 3: 3-hydroxyanthranilate 3,4-dioxygenase (EC 1.13.11.6). Genes: nbaC (SAMN05421741_102192, A0A1I4XAA7)
  3-hydroxyanthranilate + O2 = (2Z,4Z)-2-amino-3-carboxymuconate 6-semialdehyde [RHEA:17953]

Sub-pathway: nicotinate D-ribonucleotide from quinolinate
Step 1 of 1: nicotinate-nucleotide diphosphorylase (carboxylating) (EC 2.4.2.19). Genes: SAMN05421741_10811 (A0A1I5AE76)
  nicotinate beta-D-ribonucleotide + CO2 + diphosphate = quinolinate + 5-phospho-alpha-D-ribose 1-diphosphate + 2 H(+) [RHEA:12733]

Sub-pathway: deamido-NAD(+) from nicotinate D-ribonucleotide
Step 1 of 1: nicotinate-nucleotide adenylyltransferase (EC 2.7.7.18). Genes: nadD (SAMN05421741_10669, A0A1I4ZH23)
  nicotinate beta-D-ribonucleotide + ATP + H(+) = deamido-NAD(+) + diphosphate [RHEA:22860]

Sub-pathway: NAD(+) from deamido-NAD(+) (ammonia route)
Step 1 of 1: NAD(+) synthase (EC 6.3.1.5). Genes: SAMN05421741_101326 (A0A1I4WMZ5)
  deamido-NAD(+) + NH4(+) + ATP = AMP + diphosphate + NAD(+) + H(+) [RHEA:21188]

Pathway: NAD(+) biosynthesis (cofactor biosynthesis) in Paenimyroides ummariense.
